N(7)-methylguanine-tRNA biosynthesis in Tepidimonas aquatica

Class: tRNA modification. Proteins placed by automatic annotation (unreviewed entries).

Member: tRNA (guanine(46)-N(7))-methyltransferase (EC 2.1.1.33). Genes: trmB (Taqua_00252, A0A554WVZ7)
  guanosine(46) in tRNA + S-adenosyl-L-methionine = N(7)-methylguanosine(46) in tRNA + S-adenosyl-L-homocysteine [RHEA:42708]
